Organism: Pedobacter polaris. Proteins placed by automatic annotation (unreviewed entries).

Member: tRNA-guanosine(34) preQ1 transglycosylase (EC 2.4.2.29). Genes: tgt (FA048_11425, A0A4U1CSN6)
  7-aminomethyl-7-carbaguanine + guanosine(34) in tRNA = 7-aminomethyl-7-carbaguanosine(34) in tRNA + guanine [RHEA:24104]
Member: S-adenosylmethionine:tRNA ribosyltransferase-isomerase (EC 2.4.99.17). Genes: queA (FA048_07270, A0A4U1CPL7)
  7-aminomethyl-7-carbaguanosine(34) in tRNA + S-adenosyl-L-methionine = epoxyqueuosine(34) in tRNA + adenine + L-methionine + 2 H(+) [RHEA:32155]
Member: epoxyqueuosine reductase (EC 1.17.99.6). Genes: queG (FA048_08810, A0A4U1CRG2)
  epoxyqueuosine(34) in tRNA + AH2 = queuosine(34) in tRNA + A + H2O [RHEA:32159]

Pathway: tRNA-queuosine biosynthesis (trna modification) in Pedobacter polaris.
